Tryptophan metabolism - Intrasporangium calvum
KEGG pathway ica00380
Organism: Intrasporangium calvum (Prokaryotes > Bacteria > Actinomycetota > Intrasporangium)
Projected from a reference pathway through KEGG orthologs, so not all of it need apply to this organism.
Only part of this genome's gene assignments is listed here.
Class: Metabolism > Amino acid metabolism

Reactions:
2-Aminomuconate semialdehyde => 2-Aminomuconate. 2-Aminomuconate semialdehyde + NAD+ + H2O <=> 2-Aminomuconate + H+ + NADH (R03889, EC 1.2.1.32). Catalysed by aminomuconate-semialdehyde/2-hydroxymuconate-6-semialdehyde dehydrogenase: Intca_1091.
L-Tryptophan => Indole. L-Tryptophan + H2O <=> Indole + Pyruvate + Ammonia (R00673, EC 4.1.99.1). Catalysed by tryptophanase: Intca_0141.
3-Hydroxyanthranilate => Cinnavalininate. 2 3-Hydroxyanthranilate + 4 Oxygen <=> Cinnavalininate + 2 Superoxide + 2 Hydrogen peroxide + 2 H+ (R02670, EC 1.11.1.21, 1.11.1.6). Catalysed by catalase: Intca_3408; catalase-peroxidase: Intca_0580.
Indole-3-acetaldehyde => Indole-3-acetate. Indole-3-acetaldehyde + NAD+ + H2O <=> Indole-3-acetate + NADH + H+ (R02678, EC 1.2.1.3). Catalysed by aldehyde dehydrogenase (NAD+): Intca_1221, Intca_2146.
(Indol-3-yl)acetamide => Indole-3-acetate. (Indol-3-yl)acetamide + H2O <=> Indole-3-acetate + Ammonia (R03096, EC 3.5.1.4). Catalysed by amidase: Intca_2828.
2-Oxoadipate => Glutaryl-CoA. 2-Oxoadipate + CoA + NAD+ <=> Glutaryl-CoA + CO2 + NADH + H+ (R01933, EC 1.2.1.-). Catalysed by dihydrolipoyl dehydrogenase: Intca_2017, Intca_2203.
Glutaryl-CoA => Crotonoyl-CoA. Glutaryl-CoA + Electron-transferring flavoprotein <=> Crotonoyl-CoA + Reduced electron-transferring flavoprotein + CO2 (R02488, EC 1.3.8.6). Catalysed by glutaryl-CoA dehydrogenase: Intca_3530.
Crotonoyl-CoA => (S)-3-Hydroxybutanoyl-CoA. (S)-3-Hydroxybutanoyl-CoA <=> Crotonoyl-CoA + H2O (R03026, EC 4.2.1.17). Catalysed by enoyl-CoA hydratase: Intca_0259, Intca_2395.
Acetoacetyl-CoA => Acetyl-CoA. 2 Acetyl-CoA <=> CoA + Acetoacetyl-CoA (R00238, EC 2.3.1.9). Catalysed by acetyl-CoA C-acetyltransferase: Intca_0938, Intca_1413, Intca_1890, Intca_2410.
5-Hydroxyindoleacetaldehyde => 5-Hydroxyindoleacetate. 5-Hydroxyindoleacetaldehyde + NAD+ + H2O <=> 5-Hydroxyindoleacetate + H+ + NADH (R04903, EC 1.2.1.3). Catalysed by aldehyde dehydrogenase (NAD+): Intca_1221, Intca_2146.
